# MAPK signaling pathway - Sphaerodactylus townsendi (Townsend's least gecko)
KEGG pathway stow04010
Organism: Sphaerodactylus townsendi (Townsend's least gecko) (Eukaryotes > Animals > Reptiles > Squamata)
The steps and any description are KEGG's general ones. This genome's genes are matched to them by orthology.
Class: Environmental Information Processing > Signal transduction

Interactions and regulation (reference wiring, genes placed by orthology):
  Key: -> activation, -| inhibition, => induced expression, =| repressed expression, --- binding, -+- dissociation, ..> indirect effect, -/- lost interaction, ... state change.
  3',5'-Cyclic AMP -> RAPGEF2; PRKACA/PRKACB
  RAPGEF2 -> HRAS group (HRAS, KRAS, NRAS, RRAS2, RRAS, MRAS, 125444900 [KRAS])
  HRAS group -> BRAF; RAF1; ARAF
  HRAS group is linked to MAP3K1 (relation type not given)
  ARAF -> MAP2K2 (phosphorylation)
  MAP2K2 phosphorylates MAPK3
  MAPK3 --- LAMTOR3
  MAPK3 phosphorylates MAPT, STMN1, PLA2G4A group (PLA2G4A, PLA2G4F, PLA2G4C, 125426342 [PLA2G4], 125426344 [PLA2G4], 125426345 [PLA2G4], 125426346 [PLA2G4], 125426347 [PLA2G4], 125426348 [PLA2G4], 125426349 [PLA2G4], 125426351 [PLA2G4], 125426352 [PLA2G4], 125427405 [PLA2G4], 125444034 [PLA2G4], 125444036 [PLA2G4]), MKNK1/MKNK2, RPS6KA2 group (RPS6KA2, RPS6KA3, RPS6KA1, RPS6KA6), ELK1, ELK4 and the complex of MYC + MAX
  LAMTOR3 --- MAP2K2
  RPS6KA2 group phosphorylates ATF4
  MKNK1/MKNK2 phosphorylates ATF4
  RAF1 phosphorylates MAP2K2
  BRAF phosphorylates MAP2K2
  MAP3K1 phosphorylates CHUK/IKBKB/IKBKG, MAP2K4 and MAP2K2
  CHUK/IKBKB/IKBKG ..> NFKB1/NFKB2/RELA
  MAP2K4 --- MAPK8IP3; CRKL/CRK/125444678 [CRK]; 125428004 [FLNA]; ARRB2/125430749 [ARRB]
  MAP2K4 phosphorylates MAPK8/125427657 [JNK]/125440222 [JNK]
  MAPK8IP3 --- MAP3K1
  MAPK8/125427657 [JNK]/125440222 [JNK] --- MAPK8IP3; CRKL/CRK/125444678 [CRK]
  MAPK8/125427657 [JNK]/125440222 [JNK] phosphorylates JUN/FOS, JUND and ELK1
  MAPK8/125427657 [JNK]/125440222 [JNK] -| NFATC1; NFATC3 (phosphorylation)
  PRKACA/PRKACB phosphorylates RAP1A/RAP1B
  RAP1A/RAP1B -> BRAF
  Diacylglycerol -> PRKCA/PRKCB/PRKCG; PRKACA/PRKACB
  PRKCA/PRKCB/PRKCG phosphorylates HRAS group and RAF1
  CACNA1A group (CACNA1A, CACNA1C, CACNA1D, CACNA1E, CACNA1F, CACNA1G, CACNA1H, CACNA1I, CACNA1S, CACNA2D1, CACNA2D2, CACNA2D3, CACNA2D4, CACNB1, CACNB2, CACNB4, CACNG1, CACNG2, CACNG3, CACNG4, CACNG5, CACNG6, CACNG7, CACNG8, 125441536 [CACNA1B]) is linked to RASGRF1/RASGRF2 and RASGRP1/RASGRP2/RASGRP3 via Calcium cation
  RASGRP1/RASGRP2/RASGRP3 -> HRAS group
  RASGRF1/RASGRF2 -> HRAS group
  EGF group (EGF, TGFA, AREG, FGF1, FGF2, FGF7, FGF3, FGF4, FGF9, FGF22, FGF18, FGF10, FGF8, FGF5, FGF20, FGF17, FGF16, FGF6, FGF19, FGF23, BDNF, NTF3, NTF4, INS, IGF1, IGF2, PDGFA, PDGFB, PDGFD, PDGFC, CSF1, KITLG, FLT3LG, VEGFA, VEGFB, PGF, VEGFD, VEGFC, HGF, ANGPT1, ANGPT2, ANGPT4, EFNA3, EFNA2, EFNA5, GDNF, 125445139 [EREG], 125445088 [FGF21], 125426313 [INS], 125434267 [ANGPT2], 125425255 [EFNA], 125425258 [EFNA], 125432707 [NRTN]) -> EGFR group (EGFR, ERBB2, ERBB3, ERBB4, FGFR1, FGFR2, FGFR4, NGFR, NTRK2, INSR, IGF1R, PDGFRA, PDGFRB, CSF1R, KIT, FLT3, FLT1, FLT4, KDR, MET, TEK, EPHA2, RET, 125437836 [FGFR3], 125440842 [NGFR], 125436340 [NTRK1], 125442741 [FLT1])
  GNA12/GNG12 -> RASA2
  RASA2 -| HRAS group
  SOS1/SOS2 --- GRB2
  SOS1/SOS2 -> HRAS group
  GRB2 --- EGFR group
  125445883 [NF1] -| HRAS group
  RASA1 -| HRAS group
  PTPRR group (PTPRR, PTPN5, PTPN7, DUSP3) -| MAPK3 (dephosphorylation)
  DUSP1 group (DUSP1, DUSP8, DUSP7, DUSP4, DUSP5, DUSP2, DUSP16, DUSP6, DUSP9, DUSP10, 125441361 [DUSP10]) -| MAPK3 (dephosphorylation)
  HSPA8 group (HSPA8, 125434454 [HSPA1_6_8], 125442230 [HSPA1_6_8], 125442794 [HSPA1_6_8]) -| MAPK8/125427657 [JNK]/125440222 [JNK]
  PPP3CA/PPP3CC/PPP3R1 dephosphorylates NFATC1 and NFATC3
  the complex of SRF + ELK4 + ELK1 => FOS
  SRF --- ELK1; ELK4
  RAC1 group (RAC1, CDC42, RAC2, RAC3) -> MAP3K1; PAK2
  PAK2 phosphorylates MAP3K2/125424924 [MAP3K3]
  MAP4K4/NRK phosphorylates MAP3K1
  MAP4K3 phosphorylates MAP3K1
  MAP3K9/MAP3K21 phosphorylates MAP2K7
  MAP2K7 --- MAPK8IP3
  MAP2K7 phosphorylates MAPK8/125427657 [JNK]/125440222 [JNK]
  MAP3K8 phosphorylates 125444265 [MAP3K14], CHUK/IKBKB/IKBKG and MAP2K2
  125444265 [MAP3K14] ..> NFKB1/NFKB2/RELA
  125444265 [MAP3K14] phosphorylates CHUK/IKBKB/IKBKG
  PPM1A -| MAP2K3; MAP2K6; MAP2K7; MAP2K4 (dephosphorylation)
  MAP2K6 phosphorylates MAPK14/MAPK13/MAPK11
  MAPK14/MAPK13/MAPK11 phosphorylates ATF2, ELK1, ELK4, DDIT3, MAX, MEF2C, MAPKAPK5, MAPKAPK2/MAPKAPK3 and RPS6KA5/RPS6KA4
  RPS6KA5/RPS6KA4 phosphorylates ATF4
  MAPKAPK2/MAPKAPK3 phosphorylates HSPB1 and ATF4
  MAPKAPK5 phosphorylates HSPB1
  MAP2K3 phosphorylates MAPK14/MAPK13/MAPK11
  MAPK8IP1 --- MAPK8/125427657 [JNK]/125440222 [JNK]; MAP2K7; MAP3K11; MAP4K1
  MAP4K1 phosphorylates MAP3K11
  MAP3K11 --- MAPK8IP3
  MAP3K11 phosphorylates MAP2K7
  DUSP8 group (DUSP8, DUSP7, DUSP4, DUSP5, DUSP2, DUSP16, DUSP9, DUSP10, 125441361 [DUSP10]) -| MAPK8/125427657 [JNK]/125440222 [JNK]; MAPK14/MAPK13/MAPK11 (dephosphorylation)
  MECOM -| MAPK8/125427657 [JNK]/125440222 [JNK]
  125427739 [TNF] -> TNFRSF1A
  TNFRSF1A is linked to TRADD (relation type not given)
  TRADD -> TRAF2/125427740 [TRAF2]
  TRADD -> CASP3 (indirect effect)
  CASP3 -> STK4/STK3; PAK2; MAP3K1
  TRAF2/125427740 [TRAF2] -> MAP4K2; MAP3K5; MAP3K1; TAB1
  TAB1 -> MAP3K7
  MAP3K7 phosphorylates 125444265 [MAP3K14], CHUK/IKBKB/IKBKG, MAP2K3, MAP2K6 and NLK/125444704 [NLK]
  MAP3K5 phosphorylates MAP2K3 and MAP2K6
  125441435 [IL1B] -> IL1RAP
  IL1RAP -> MYD88
  MYD88 -> IRAK4
  IRAK4 -> 125434925 [TRAF6] (indirect effect)
  125434925 [TRAF6] --- TAB1
  FASLG -> FAS
  FAS -> DAXX/125428639 [DAXX]
  DAXX/125428639 [DAXX] -> MAP3K5
  TGFB1 group (TGFB1, TGFB2, TGFB3, 125436846 [TGFB2]) -> TGFBR2/TGFBR1/125426866 [TGFBR2]
  TGFBR2/TGFBR1/125426866 [TGFBR2] -> DAXX/125428639 [DAXX]
  MAP3K12/MAP3K13 phosphorylates MAP2K7
  MAP3K20 phosphorylates MAP2K7
  MAP3K6 phosphorylates MAP2K3 and MAP2K6
  AKT3/AKT1 -| MAP3K5; MAP2K4 (phosphorylation)
  PTPRR group -| MAPK8/125427657 [JNK]/125440222 [JNK]; MAPK14/MAPK13/MAPK11 (dephosphorylation)
  GADD45B/GADD45A/GADD45G -> MAP3K4
  MAP3K4 -> MAP2K3; MAP2K6 (phosphorylation)
  TAB2 --- 125434925 [TRAF6]
  TAB2 -> MAP3K7
  ECSIT --- 125434925 [TRAF6]
  TAOK3/TAOK2/TAOK1 -> MAP2K3; MAP2K6 (phosphorylation)
  PPM1B -| MAP3K7 (dephosphorylation)
  PPP5C -| MAP3K5 (dephosphorylation)
  MAP2K5 phosphorylates MAPK7
  MAPK7 phosphorylates NR4A1

Genes:
  CASP3 (125439786): caspase-3 [K02187; EC 3.4.22.56]
  125428639: death-associated protein 6 [K02308]
  DAXX (125428644): death-associated protein 6 [K02308]
  NFKB1 (125439890): nuclear factor NF-kappa-B p105 subunit [K02580]
  125440842: tumor necrosis factor receptor superfamily member 16 [K02583]
  NGFR (125444735): tumor necrosis factor receptor superfamily member 16 [K02583]
  PRKCA (125427662): protein kinase C alpha type isoform X1 [K02677; EC 2.7.11.13]
  HRAS (125426937): GTPase HRas [K02833]
  SOS1 (125424526): son of sevenless homolog 1 isoform X1 [K03099]
  SOS2 (125427095): son of sevenless homolog 2 [K03099]
  125427739: tumor necrosis factor-like [K03156]
  TNFRSF1A (125437205): tumor necrosis factor receptor superfamily member 1A [K03158]
  TRADD (125443906): tumor necrosis factor receptor type 1-associated DEATH domain protein isoform X1 [K03171]
  125427740: TNF receptor-associated factor 1-like [K03173; EC 2.3.2.27]
  TRAF2 (125441693): TNF receptor-associated factor 2 isoform X1 [K03173; EC 2.3.2.27]
  125434925: TNF receptor-associated factor 6-like [K03175; EC 2.3.2.27]
  125436340: high affinity nerve growth factor receptor-like [K03176; EC 2.7.10.1]
  125434454: heat shock cognate 71 kDa protein-like [K03283]
  HSPA8 (125441898): heat shock cognate 71 kDa protein [K03283]
  125442230: heat shock 70 kDa protein 1A-like [K03283]
  125442794: heat shock 70 kDa protein-like [K03283]
  CACNA1A (125429002): voltage-dependent calcium channel P/Q type alpha-1A [K04344]
  PRKACA (125428187): LOW QUALITY PROTEIN: cAMP-dependent protein kinase catalytic subunit alpha [K04345; EC 2.7.11.11]
  PRKACB (125432825): cAMP-dependent protein kinase catalytic subunit beta isoform X1 [K04345; EC 2.7.11.11]
  GNA12 (125431108): guanine nucleotide-binding protein subunit alpha-12 [K04346]
  GNG12 (125432819): guanine nucleotide-binding protein G(I)/G(S)/G(O) subunit gamma-12 [K04347]
  PPP3CA (125440390): protein phosphatase 3 catalytic subunit alpha isoform X1 [K04348; EC 3.1.3.16]
  PPP3CC (125442303): serine/threonine-protein phosphatase 2B catalytic subunit gamma isoform isoform X1 [K04348; EC 3.1.3.16]
  RASGRF1 (125424689): ras-specific guanine nucleotide-releasing factor 1 [K04349]
  RASGRP1 (125427291): RAS guanyl-releasing protein 1 [K04350]
  RASA1 (125436445): Ras GTPase-activating protein 1 [K04352]
  RAP1A (125433058): ras-related protein Rap-1A [K04353]
  BDNF (125427032): brain-derived neurotrophic factor [K04355]
  NTF3 (125443860): neurotrophin 3 [K04356]
  EGF (125439707): pro-epidermal growth factor isoform X1 [K04357]
  FGF7 (125424505): fibroblast growth factor [K04358]
  FGF3 (125426902): fibroblast growth factor [K04358]
  FGF4 (125427363): fibroblast growth factor [K04358]
  FGF9 (125431807): fibroblast growth factor [K04358]
  FGF22 (125433263): fibroblast growth factor [K04358]
  FGF18 (125434555): fibroblast growth factor [K04358]
  FGF10 (125436795): fibroblast growth factor [K04358]
  FGF8 (125437366): fibroblast growth factor [K04358]
  FGF5 (125439645): fibroblast growth factor [K04358]
  FGF20 (125440176): fibroblast growth factor [K04358]
  FGF17 (125442056): fibroblast growth factor [K04358]
  FGF16 (125442806): fibroblast growth factor [K04358]
  FGF6 (125443277): fibroblast growth factor [K04358]
  PDGFA (125431785): platelet-derived growth factor subunit A [K04359]
  NTRK2 (125436997): BDNF/NT-3 growth factors receptor [K04360; EC 2.7.10.1]
  EGFR (125440695): epidermal growth factor receptor isoform X1 [K04361; EC 2.7.10.1]
  FGFR1 (125441423): fibroblast growth factor receptor 1 isoform X1 [K04362; EC 2.7.10.1]
  PDGFRA (125440368): platelet-derived growth factor receptor alpha [K04363; EC 2.7.10.1]
  GRB2 (125429172): growth factor receptor-bound protein 2 [K04364]
  BRAF (125434335): serine/threonine-protein kinase B-raf isoform X1 [K04365; EC 2.7.11.1]
  RAF1 (125429531): RAF proto-oncogene serine/threonine-protein kinase isoform X1 [K04366; EC 2.7.11.1]
  MAP2K2 (125432678): dual specificity mitogen-activated protein kinase kinase 2 [K04369; EC 2.7.12.2]
  LAMTOR3 (125439769): ragulator complex protein LAMTOR3 [K04370]
  MAPK3 (125444669): mitogen-activated protein kinase 3 [K04371; EC 2.7.11.24]
  MKNK1 (125432613): MAP kinase-interacting serine/threonine-protein kinase 1 [K04372; EC 2.7.11.1]
  MKNK2 (125432970): LOW QUALITY PROTEIN: MAP kinase-interacting serine/threonine-protein kinase 2 [K04372; EC 2.7.11.1]
  RPS6KA2 (125427937): ribosomal protein S6 kinase alpha-2 [K04373; EC 2.7.11.1]
  RPS6KA3 (125430945): ribosomal protein S6 kinase alpha-3 [K04373; EC 2.7.11.1]
  RPS6KA1 (125435253): ribosomal protein S6 kinase alpha-1 isoform X1 [K04373; EC 2.7.11.1]
  RPS6KA6 (125442950): ribosomal protein S6 kinase alpha-6 [K04373; EC 2.7.11.1]
  ATF4 (125434792): cyclic AMP-dependent transcription factor ATF-4 [K04374]
  ELK1 (125427982): LOW QUALITY PROTEIN: ETS domain-containing protein Elk-1 [K04375]
  ELK4 (125433070): ETS domain-containing protein Elk-4 [K04376]
  MYC (125439325): myc proto-oncogene protein [K04377]
  SRF (125425059): serum response factor [K04378]
  FOS (125427132): protein c-Fos [K04379]
  MAPT (125444476): microtubule-associated protein tau [K04380]
  STMN1 (125434581): stathmin 1 [K04381]
  125426866: TGF-beta receptor type-2-like isoform X1 [K04388; EC 2.7.11.30]
  TGFBR2 (125440929): TGF-beta receptor type-2 [K04388; EC 2.7.11.30]
  FASLG (125433295): tumor necrosis factor ligand superfamily member 6 [K04389]
  FAS (125438085): tumor necrosis factor receptor superfamily member 6 [K04390]
  RAC1 (125430903): ras-related C3 botulinum toxin substrate 1 [K04392]
  CDC42 (125445651): cell division control protein 42 homolog isoform X1 [K04393]
  GADD45B (125433915): growth arrest and DNA damage-inducible protein GADD45 beta [K04402]
  GADD45A (125433971): growth arrest and DNA damage-inducible protein GADD45 alpha isoform X1 [K04402]
  GADD45G (125437282): growth arrest and DNA damage-inducible protein GADD45 gamma isoform X1 [K04402]
  TAB1 (125435645): TGF-beta-activated kinase 1 and MAP3K7-binding protein 1 [K04403]
  TAB2 (125428599): TGF-beta-activated kinase 1 and MAP3K7-binding protein 2 isoform X1 [K04404]
  ECSIT (125428344): evolutionarily conserved signaling intermediate in Toll pathway [K04405]
  MAP4K3 (125424540): mitogen-activated protein kinase kinase kinase kinase 3 isoform X1 [K04406; EC 2.7.11.1]
  MAP4K4 (125432034): mitogen-activated protein kinase kinase kinase kinase 4 [K04407; EC 2.7.11.1]
  NRK (125442785): nik-related protein kinase [K04407; EC 2.7.11.1]
  MAP4K1 (125434183): mitogen-activated protein kinase kinase kinase kinase 1 isoform X1 [K04408; EC 2.7.11.1]
  PAK2 (125437706): serine/threonine-protein kinase PAK 2 [K04410; EC 2.7.11.1]
  STK4 (125433175): serine/threonine kinase 4 [K04411]
  STK3 (125439205): serine/threonine kinase 3 [K04412]
  MAP4K2 (125442775): mitogen-activated protein kinase kinase kinase kinase 2 isoform X1 [K04414; EC 2.7.11.1]
  MAP3K8 (125440990): mitogen-activated protein kinase kinase kinase 8 [K04415; EC 2.7.11.25]
  MAP3K1 (125436396): mitogen-activated protein kinase kinase kinase 1 [K04416; EC 2.7.11.25]
  MAP3K9 (125427368): mitogen-activated protein kinase kinase kinase 9 isoform X1 [K04417; EC 2.7.11.25]
  MAP3K11 (125442865): mitogen-activated protein kinase kinase kinase 11 [K04419; EC 2.7.11.25]
  MAP3K2 (125425883): mitogen-activated protein kinase kinase kinase 2 [K04420; EC 2.7.11.25]
  125424924: mitogen-activated protein kinase kinase kinase 3-like [K04421; EC 2.7.11.25]
  MAP3K13 (125437773): mitogen-activated protein kinase kinase kinase 13 [K04422; EC 2.7.11.25]
  MAP3K12 (125428499): mitogen-activated protein kinase kinase kinase 12 [K04423; EC 2.7.11.25]
  MAP3K20 (125426506): mitogen-activated protein kinase kinase kinase 20 isoform X1 [K04424; EC 2.7.11.25]
  MAP3K6 (125434903): mitogen-activated protein kinase kinase kinase 6 [K04425; EC 2.7.11.25]
  MAP3K5 (125429099): mitogen-activated protein kinase kinase kinase 5 isoform X1 [K04426; EC 2.7.11.25]
  MAP3K7 (125431457): mitogen-activated protein kinase kinase kinase 7 isoform X1 [K04427; EC 2.7.11.25]
  MAP3K4 (125428087): mitogen-activated protein kinase kinase kinase 4 isoform X1 [K04428; EC 2.7.11.25]
  TAOK3 (125442624): serine/threonine-protein kinase TAO3 isoform X1 [K04429; EC 2.7.11.1]
  TAOK2 (125444665): serine/threonine-protein kinase TAO2 isoform X1 [K04429; EC 2.7.11.1]
  TAOK1 (125445854): serine/threonine-protein kinase TAO1 [K04429; EC 2.7.11.1]
  MAP2K4 (125428363): LOW QUALITY PROTEIN: dual specificity mitogen-activated protein kinase kinase 4 [K04430; EC 2.7.12.2]
  MAP2K7 (125428306): dual specificity mitogen-activated protein kinase kinase 7 isoform X1 [K04431; EC 2.7.12.2]
  MAP2K3 (125431737): dual specificity mitogen-activated protein kinase kinase 3 isoform X1 [K04432; EC 2.7.12.2]
  MAP2K6 (125428190): dual specificity mitogen-activated protein kinase kinase 6 [K04433; EC 2.7.12.2]
  MAPK8IP1 (125425941): mitogen-activated protein kinase 8 interacting protein 1 [K04434]
  MAPK8IP3 (125431918): mitogen-activated protein kinase 8 interacting protein 3 [K04436]
  125428004: LOW QUALITY PROTEIN: filamin-A-like [K04437]
  CRKL (125442799): crk-like protein isoform X1 [K04438]
  125444678: crk-like protein [K04438]
  CRK (125445863): adapter molecule crk isoform X1 [K04438]
  125430749: beta-arrestin [K04439]
  ARRB2 (125445224): beta-arrestin [K04439]
  125427657: mitogen-activated protein kinase 9 isoform X1 [K04440; EC 2.7.11.24]
  MAPK8 (125437878): mitogen-activated protein kinase 8 isoform X1 [K04440; EC 2.7.11.24]
  125440222: mitogen-activated protein kinase 10 isoform X1 [K04440; EC 2.7.11.24]
  MAPK14 (125433598): mitogen-activated protein kinase 14 isoform X1 [K04441; EC 2.7.11.24]
  MAPK13 (125433664): mitogen-activated protein kinase 13 isoform X1 [K04441; EC 2.7.11.24]
  MAPK11 (125434206): mitogen-activated protein kinase 11 isoform X1 [K04441; EC 2.7.11.24]
  MAPKAPK5 (125442348): MAP kinase-activated protein kinase 5 [K04442; EC 2.7.11.1]
  MAPKAPK2 (125433172): MAP kinase-activated protein kinase 2 [K04443; EC 2.7.11.1]
  MAPKAPK3 (125429657): MAP kinase-activated protein kinase 3 [K04444; EC 2.7.11.1]
  RPS6KA5 (125426642): ribosomal protein S6 kinase alpha-5 isoform X1 [K04445; EC 2.7.11.1]
  NFATC1 (125439231): nuclear factor of activated T-cells, cytoplasmic 1 [K04446]
  JUN (125433193): transcription factor Jun [K04448]
  JUND (125433906): transcription factor jun-D [K04449]
  ATF2 (125427340): cyclic AMP-dependent transcription factor ATF-2 [K04450]
  DDIT3 (125429441): DNA damage-inducible transcript 3 [K04452]
  MAX (125426491): protein max isoform X1 [K04453]
  MEF2C (125437287): MADS-box transcription enhancer factor 2C [K04454]
  HSPB1 (125446085): heat shock protein beta-1 [K04455]
  AKT3 (125426629): RAC-gamma serine/threonine-protein kinase [K04456; EC 2.7.11.1]
  AKT1 (125426854): RAC-alpha serine/threonine-protein kinase [K04456; EC 2.7.11.1]
  PPM1A (125426953): protein phosphatase 1A [K04457; EC 3.1.3.16]
  PTPRR (125434927): receptor-type tyrosine-protein phosphatase R isoform X1 [K04458; EC 3.1.3.48]
  DUSP8 (125425885): dual specificity protein phosphatase 8 isoform X1 [K04459; EC 3.1.3.16, 3.1.3.48]
  DUSP7 (125429303): dual specificity protein phosphatase 7 [K04459; EC 3.1.3.16, 3.1.3.48]
  DUSP4 (125436897): dual specificity protein phosphatase 4 [K04459; EC 3.1.3.16, 3.1.3.48]
  DUSP5 (125438355): dual specificity protein phosphatase 5 [K04459; EC 3.1.3.16, 3.1.3.48]
  DUSP2 (125442260): dual specificity protein phosphatase 2 [K04459; EC 3.1.3.16, 3.1.3.48]
  DUSP16 (125443567): dual specificity protein phosphatase 16 [K04459; EC 3.1.3.16, 3.1.3.48]
  PPP5C (125435553): serine/threonine-protein phosphatase 5 [K04460; EC 3.1.3.16]
  PPM1B (125425349): protein phosphatase 1B isoform X1 [K04461; EC 3.1.3.16]
  MECOM (125438025): histone-lysine N-methyltransferase MECOM isoform X1 [K04462; EC 2.1.1.367]
  MAP2K5 (125424671): dual specificity mitogen-activated protein kinase kinase 5 [K04463; EC 2.7.12.2]
  MAPK7 (125445196): mitogen-activated protein kinase 7 [K04464; EC 2.7.11.24]
  NR4A1 (125429017): nuclear receptor subfamily 4 group A member 1 [K04465]
  125444265: LOW QUALITY PROTEIN: mitogen-activated protein kinase kinase kinase 14-like [K04466; EC 2.7.11.25]
  CHUK (125437877): inhibitor of nuclear factor kappa-B kinase subunit alpha [K04467; EC 2.7.11.10]
  125444704: serine/threonine-protein kinase NLK2-like [K04468; EC 2.7.11.24]
  NLK (125445606): serine/threonine-protein kinase NLK [K04468; EC 2.7.11.24]
  NFKB2 (125437407): nuclear factor of kappa light polypeptide gene enhancer in B-cells 2 [K04469]
  125441435: interleukin-1 beta-like [K04519]
  125426313: insulin-like [K04526]
  INS (125426951): insulin [K04526]
  INSR (125432863): LOW QUALITY PROTEIN: insulin receptor [K04527; EC 2.7.10.1]
  TGFBR1 (125440880): TGF-beta receptor type-1 [K04674; EC 2.7.11.30]
  IL1RAP (125438223): interleukin 1 receptor accessory protein [K04723]
  MYD88 (125425446): LOW QUALITY PROTEIN: myeloid differentiation primary response protein MyD88 [K04729]
  IRAK4 (125435860): interleukin-1 receptor-associated kinase 4 isoform X1 [K04733; EC 2.7.11.1]
  RELA (125443366): transcription factor p65 [K04735]
  125441536: voltage-dependent calcium channel N type alpha-1B [K04849]
  CACNA1C (125434341): voltage-dependent L-type calcium channel subunit alpha-1C isoform X1 [K04850]
  CACNA1D (125429860): voltage-dependent L-type calcium channel subunit alpha-1D isoform X1 [K04851]
  CACNA1E (125433310): voltage-dependent calcium channel R type alpha-1E [K04852]
  CACNA1F (125428467): voltage-dependent L-type calcium channel subunit alpha-1F [K04853]
  CACNA1G (125430126): voltage-dependent calcium channel T type alpha-1G [K04854]
  CACNA1H (125432158): voltage-dependent calcium channel T type alpha-1H [K04855]
  CACNA1I (125434200): voltage-dependent calcium channel T type alpha-1I [K04856]
  CACNA1S (125433366): voltage-dependent L-type calcium channel subunit alpha-1S [K04857]
  CACNA2D1 (125435401): voltage-dependent calcium channel alpha-2/delta-1 [K04858]
  CACNA2D2 (125428338): voltage-dependent calcium channel alpha-2/delta-2 [K04859]
  CACNA2D3 (125429601): voltage-dependent calcium channel alpha-2/delta-3 [K04860]
  CACNA2D4 (125434432): voltage-dependent calcium channel alpha-2/delta-4 [K04861]
  CACNB1 (125444700): voltage-dependent calcium channel beta-1 [K04862]
  CACNB2 (125440699): voltage-dependent calcium channel beta-2 [K04863]
  CACNB4 (125425798): voltage-dependent calcium channel beta-4 [K04865]
  CACNG1 (125429376): voltage-dependent calcium channel gamma-1 [K04866]
  CACNG2 (125434877): voltage-dependent calcium channel gamma-2 [K04867]
  CACNG3 (125432067): voltage-dependent calcium channel gamma-3 [K04868]
  CACNG4 (125429174): voltage-dependent calcium channel gamma-4 [K04869]
  CACNG5 (125429785): voltage-dependent calcium channel gamma-5 [K04870]
  CACNG6 (125444574): voltage-dependent calcium channel gamma-6 [K04871]
  CACNG7 (125444633): voltage-dependent calcium channel gamma-7 [K04872]
  CACNG8 (125444632): voltage-dependent calcium channel gamma-8 [K04873]
  ERBB2 (125444708): receptor tyrosine-protein kinase erbB-2 isoform X1 [K05083; EC 2.7.10.1]
  ERBB3 (125429511): receptor tyrosine-protein kinase erbB-3 [K05084; EC 2.7.10.1]
  ERBB4 (125425852): receptor tyrosine-protein kinase erbB-4 [K05085; EC 2.7.10.1]
  IGF1R (125424423): insulin-like growth factor 1 receptor [K05087; EC 2.7.10.1]
  PDGFRB (125429083): platelet-derived growth factor receptor beta [K05089; EC 2.7.10.1]
  CSF1R (125427648): macrophage colony-stimulating factor 1 receptor [K05090; EC 2.7.10.1]
  KIT (125440237): mast/stem cell growth factor receptor Kit isoform X1 [K05091; EC 2.7.10.1]
  FLT3 (125431277): receptor-type tyrosine-protein kinase FLT3 [K05092; EC 2.7.10.1]
  FGFR2 (125438245): fibroblast growth factor receptor 2 isoform X1 [K05093; EC 2.7.10.1]
  125437836: fibroblast growth factor receptor 3-like [K05094; EC 2.7.10.1]
  FGFR4 (125428948): fibroblast growth factor receptor 4 isoform X1 [K05095; EC 2.7.10.1]
  FLT1 (125431642): vascular endothelial growth factor receptor 1 isoform X1 [K05096; EC 2.7.10.1]
  125442741: vascular endothelial growth factor receptor kdr-like isoform X1 [K05096; EC 2.7.10.1]
  FLT4 (125429724): vascular endothelial growth factor receptor 3 isoform X1 [K05097; EC 2.7.10.1]
  KDR (125440164): vascular endothelial growth factor receptor 2 isoform X1 [K05098; EC 2.7.10.1]
  MET (125434856): hepatocyte growth factor receptor [K05099; EC 2.7.10.1]
  EPHA2 (125445717): ephrin type-A receptor 2 [K05103; EC 2.7.10.1]
  TEK (125437286): angiopoietin-1 receptor isoform X1 [K05121; EC 2.7.10.1]
  RET (125438408): proto-oncogene tyrosine-protein kinase receptor Ret [K05126; EC 2.7.10.1]
  VEGFA (125425795): vascular endothelial growth factor A isoform X1 [K05448]
  VEGFB (125441576): vascular endothelial growth factor B [K05448]
  VEGFD (125430889): vascular endothelial growth factor D [K05449]
  VEGFC (125440139): vascular endothelial growth factor C [K05449]
  PDGFD (125431530): platelet-derived growth factor D isoform X1 [K05450]
  PDGFC (125440228): platelet-derived growth factor C [K05450]
  GDNF (125436013): glial cell derived neurotrophic factor [K05452]
  CSF1 (125433965): macrophage colony-stimulating factor 1 [K05453]
  FLT3LG (125445041): fms-related tyrosine kinase 3 ligand [K05454]
  IGF1 (125435887): insulin-like growth factor I [K05459]
  HGF (125435141): hepatocyte growth factor isoform X1 [K05460]
  KITLG (125434757): KIT ligand [K05461]
  125425255: ephrin-A [K05462]
  125425258: ephrin-A [K05462]
  EFNA3 (125425264): ephrin-A [K05462]
  EFNA2 (125433673): ephrin-A [K05462]
  EFNA5 (125437217): ephrin-A [K05462]
  ANGPT1 (125439277): angiopoietin 1 [K05465]
  ANGPT2 (125433148): angiopoietin 2 [K05466]
  ANGPT4 (125433430): angiopoietin 2 [K05466]
  125434267: angiopoietin 2 [K05466]
  PPP3R1 (125435456): serine/threonine-protein phosphatase 2B regulatory subunit [K06268]
  IKBKB (125441474): inhibitor of nuclear factor kappa-B kinase subunit beta isoform X1 [K07209; EC 2.7.11.10]
  IKBKG (125425434): NF-kappa-B essential modulator [K07210]
  KRAS (125434327): GTPase KRas isoform X1 [K07827]
  125444900: GTPase HRas-like [K07827]
  NRAS (125433511): GTPase NRas [K07828]
  RRAS2 (125426806): Ras-related protein R-Ras2 [K07830]
  RRAS (125445197): Ras-related protein R-Ras2 [K07830]
  MRAS (125426923): Ras-related protein M-Ras [K07831]
  RAP1B (125434778): ras-related protein Rap-1b [K07836]
  RAC2 (125435678): ras-related C3 botulinum toxin substrate 2 [K07860]
  RAC3 (125430253): ras-related C3 botulinum toxin substrate 3 [K07861]
  RAPGEF2 (125439983): Rap guanine nucleotide exchange factor 2 [K08018]
  125445883: neurofibromin 1 [K08052]
  RASA2 (125437507): Ras GTPase-activating protein 2 [K08053]
  TGFA (125442211): transforming growth factor, alpha [K08774]
  ARAF (125429274): serine/threonine-protein kinase A-Raf [K08845; EC 2.7.11.1]
  AREG (125445001): amphiregulin [K09782]
  125445139: epiregulin [K09784]
  RASGRF2 (125436377): Ras-specific guanine nucleotide-releasing factor 2 [K12326]
  RASGRP2 (125442732): RAS guanyl-releasing protein 2 [K12361]
  RASGRP3 (125426028): RAS guanyl-releasing protein 3 [K12362]
  NTF4 (125444456): neurotrophin 4 [K12457]
  TGFB1 (125434165): transforming growth factor beta-1 [K13375]
  TGFB2 (125432433): transforming growth factor beta-2 [K13376]
  125436846: transforming growth factor beta-2 [K13376]
  TGFB3 (125427202): transforming growth factor beta-3 [K13377]
  IGF2 (125427263): insulin-like growth factor 2 [K13769]
  PLA2G4A (125425015): cytosolic phospholipase A2 [K16342; EC 3.1.1.4]
  125426342: cytosolic phospholipase A2 delta-like [K16342; EC 3.1.1.4]
  125426344: cytosolic phospholipase A2 epsilon-like [K16342; EC 3.1.1.4]
  125426345: cytosolic phospholipase A2 epsilon-like [K16342; EC 3.1.1.4]
  125426346: cytosolic phospholipase A2 epsilon-like [K16342; EC 3.1.1.4]
  125426347: cytosolic phospholipase A2 epsilon-like [K16342; EC 3.1.1.4]
  125426348: cytosolic phospholipase A2 epsilon-like [K16342; EC 3.1.1.4]
  125426349: cytosolic phospholipase A2 epsilon-like [K16342; EC 3.1.1.4]
  125426351: cytosolic phospholipase A2 beta-like [K16342; EC 3.1.1.4]
  125426352: cytosolic phospholipase A2 beta-like [K16342; EC 3.1.1.4]
  125427405: cytosolic phospholipase A2 epsilon-like [K16342; EC 3.1.1.4]
  PLA2G4F (125427469): cytosolic phospholipase A2 zeta [K16342; EC 3.1.1.4]
  125444034: cytosolic phospholipase A2 gamma-like [K16342; EC 3.1.1.4]
  PLA2G4C (125444035): cytosolic phospholipase A2 gamma [K16342; EC 3.1.1.4]
  125444036: uncharacterized protein LOC125444036 [K16342; EC 3.1.1.4]
  RPS6KA4 (125441644): LOW QUALITY PROTEIN: ribosomal protein S6 kinase alpha-4 [K16510; EC 2.7.11.1]
  PGF (125425808): placenta growth factor [K16859]
  NFATC3 (125443483): nuclear factor of activated T-cells, cytoplasmic 3 [K17333]
  PDGFB (125435734): platelet-derived growth factor subunit B isoform X1 [K17386]
  MAP3K21 (125437543): mitogen-activated protein kinase kinase kinase 21 [K17534; EC 2.7.11.25]
  DUSP3 (125445154): LOW QUALITY PROTEIN: dual specificity protein phosphatase 3 [K17614; EC 3.1.3.16, 3.1.3.48]
  PTPN5 (125426933): tyrosine-protein phosphatase non-receptor type 5 isoform X1 [K18018; EC 3.1.3.48]
  PTPN7 (125433190): tyrosine-protein phosphatase non-receptor type 7 [K18019; EC 3.1.3.48]
  FGF1 (125429560): fibroblast growth factor 1 [K18496]
  FGF2 (125439948): fibroblast growth factor 2 [K18497]
  DUSP9 (125427997): dual specificity protein phosphatase 9 [K18498; EC 3.1.3.16, 3.1.3.48]
  PRKCB (125432066): protein kinase C beta type isoform X1 [K19662; EC 2.7.11.13]
  PRKCG (125444571): protein kinase C gamma type [K19663; EC 2.7.11.13]
  DUSP10 (125434803): dual specificity protein phosphatase 10 [K20216; EC 3.1.3.16, 3.1.3.48]
  125441361: dual specificity protein phosphatase 10-like [K20216; EC 3.1.3.16, 3.1.3.48]
  DUSP1 (125429842): dual specificity protein phosphatase 1 [K21278; EC 3.1.3.16, 3.1.3.48]
  DUSP6 (125434384): dual specificity protein phosphatase 6 [K21946; EC 3.1.3.16, 3.1.3.48]
  FGF23 (125443322): fibroblast growth factor 23 [K22428]
  125445088: fibroblast growth factor 21 [K22429]
  FGF19 (125426960): fibroblast growth factor 19 [K22603]
  125432707: neurturin [K25414]
